stachyose biosynthesis

Organism: Ricinus communis
Source: CastorbeanCyc enzyme list, placed on PMN pathways by enzyme name (computationally predicted pathway/genome database)

Reactions in order:
1. UDP-α-D-galactose + myo-inositol => H+ + galactinol + UDP (EC 2.4.1.123; 2.4.1.123-RXN)
   no enzyme is linked to this step in the database
2. galactinol + sucrose => myo-inositol + raffinose (EC 2.4.1.82; 2.4.1.82-RXN)
   enzyme: raffinose synthase, encoded by 29933.T000020, 28543.T000017, 30147.T000107, 30147.T000108, 30147.T000170, 29805.T000061
3. galactinol + raffinose => myo-inositol + stachyose (EC 2.4.1.67; 2.4.1.67-RXN)
   no enzyme is linked to this step in the database

Genes (6): 29933.T000020, 28543.T000017, 30147.T000107, 30147.T000108, 30147.T000170, 29805.T000061

Identifier: PWY-5337
Synonyms: raffinose biosynthesis
Pathway class: Oligosaccharide Biosynthesis
Evidence in the reference record: experimental
References: PMID 10334866, 11115877, 11846875, 15474032

Summary (from the reference record of this pathway):
General Information: Stachyose and raffinose are two members of the so-called 'raffinose series' of sucrosyl oligosaccharides (also known as raffinose family oligosaccharides, RFOs). Sucrosyl oligosaccharides represent a large portion of primary oligosaccharides in plants (defined as oligosaccharides synthesized by the action of a glycosyl transferase that mediates the transfer of a glycopyranosyl residue to either the glucopyranosyl or fructofuranosyl moiety of sucrose. They are differentiated from secondary oligosaccharides which are generated by the hydrolysis of higher oligosaccharides, polysaccharides or heterosides. For review, see ). Members of the raffinose series occur at least in traces in each plant family; it is one of the most widespread sucrosyl oligosaccharide series in flowering plants and might even be ubiquitous (see for review). This series comprises raffinose, stachyose, verbascose,ajugose (see also ajugose biosynthesis I (galactinol-dependent)) as well as several other compounds with a higher degree of polymerization (DP; the highest is a nonasaccharide; none of these higher-DP oligosaccharides in the series have not yet been named). The sugars of this series consist of α1,6-linked chains of D-galactose attached to the 6-glucosyl position of sucrose. They are synthesized in leaves, roots and tubers. Raffinose is usually found in all parts of the plants including seeds, unless another sucrosyl oligosaccharide series prevails. Stachyose is often the main oligosaccharide in storage organs although variations occur between species. Functionally, these soluble carbohydrates are used for carbon transport and storage by the plant, although they have also been reported as possibly acting as protective agents during maturation of drying seeds and during cold stress [PMID 12223781, 11115899]. Sugars of this series have long been considered as undesirable non-digestible factors that promote flatulence. Recently, however, it has been suggested that they might have beneficial effects on the gut microflora. Moreover, they have been suggested for non-food applications (organ preservation) [PMID 11308150]. Enzymes of the pathway: The first step of the biosynthesis starts with the formation of the unusual galactosyl donor galactinol. The enzyme allowing the formation of this compound is galactinol synthase, which catalyzes the transfer of a galactosyl residue from UDP-galactose onto myo-inositol [UDP-galactose:myo-inositol (1-α-D) galactosyltransferase]. Several enzymes with this activity have been characterized and purified. The only known function of galactinol is in the biosynthesis of RFOs; it has therefore been postulated that galactinol synthase might be the committed and regulatory step for the synthesis of these compounds. The following step consists in the transfer of galactosyl units from galactinol to sucrose to form raffinose, the first RFO of the series. The enzyme catalyzing this reaction is known as raffinose synthase (galactinol:sucrose 6-galactosyltransferase). Stachyose is formed by the additional incorporation of a galactosyl unit to raffinose by a stachyose synthase (galactinol:raffinose 6-galactosyltransferase).
